Phenylacetate degradation in Rugamonas aquatica

Class: Aromatic compound metabolism. Proteins placed by automatic annotation (unreviewed entries).

Member: phenylacetate--CoA ligase (EC 6.2.1.30). Genes: paaF (GEV02_20280, A0A6A7N5X2)
  2-phenylacetate + ATP + CoA = phenylacetyl-CoA + AMP + diphosphate [RHEA:20956]
